AGORA2 Enterococcus avium ATCC 14025: CoA synthesis
Organism: Enterococcus avium ATCC 14025
12 reactions and 14 genes.

- apoprotein + Coenzyme A → acyl carrier protein + proton + adenosine 3,5-bismonophosphate(4-) in the cytosol. acyl-carrier protein synthase (EC 2.7.8.7), encoded by g.29873.CDS.646 or g.29873.CDS.1251. MetaNetX MNXR81542.
- ATP + pantetheine ⇌ ADP + proton + Pantetheine 4-phosphate in the cytosol. ATP:Pantothenate 4-Phosphotransferase (EC 2.7.1.33), encoded by 1140002.4.4409_7.peg. MetaNetX MNXR5843.
- ATP + proton + Pantetheine 4-phosphate → Dephospho-CoA + Diphosphate in the cytosol. Phosphopantetheine Adenylyltransferase (Ec 2.7.7.3), encoded by 1140002.4.3769_15.peg. MetaNetX MNXR4514.
- ATP + Dephospho-CoA → ADP + Coenzyme A + proton in the cytosol. Dephospho Coenzyme A Kinase (EC 2.7.1.24), encoded by 1140002.4.3709_12.peg. Rhea 18248; KEGG R00130; MetaNetX MNXR97762.
- 2-Dehydropantoate ⇌ 3-methyl-2-oxobutanoate + formaldehyde in the cytosol. 2 dehydropantoate formaldehyde lyase 3 methyl 2 oxobutanoate forming, encoded by g.29873.CDS.3842. MetaNetX MNXR7147.
- 3-methyl-2-oxobutanoate + Water + 5,10-Methylenetetrahydrofolate → 2-Dehydropantoate + 5,6,7,8-Tetrahydrofolate in the cytosol. 3-methyl-2-oxobutanoate hydroxymethyltransferase (EC 2.1.2.11), encoded by 1140002.4.1403.peg or 1140002.4.2427.peg. MetaNetX MNXR3626.
- 2-Dehydropantoate + proton + Nicotinamide adenine dinucleotide phosphate - reduced → Nicotinamide adenine dinucleotide phosphate + (R)-Pantoate in the cytosol. 2-dehydropantoate 2-reductase (EC 1.1.1.169), encoded by 1140002.4.3223.peg.
- beta-alanine + ATP + (R)-Pantoate → AMP + proton + (R)-Pantothenate + Diphosphate in the cytosol. pantothenate synthase (EC 6.3.2.1), encoded by 1140002.4.1402.peg or 1140002.4.2428.peg. MetaNetX MNXR4088.
- ATP + (R)-Pantothenate → D-4-Phosphopantothenate + ADP + proton in the cytosol. Pantothenate Kinase (EC 2.7.1.33), encoded by 1140002.4.4409_7.peg. Rhea 16376; KEGG R03018; MetaNetX MNXR103050.
- D-4-Phosphopantothenate + ATP + L-cysteine → N-((R)-4-Phosphopantothenoyl)-L-cysteine + AMP + proton + Diphosphate in the cytosol. Phosphopantothenate-Cysteine Ligase (EC 6.3.2.-, 6.3.2.5), encoded by 1140002.3.peg.4096. Rhea 25159; KEGG R04230; MetaNetX MNXR103120.
- N-((R)-4-Phosphopantothenoyl)-L-cysteine + proton → Carbon dioxide + Pantetheine 4-phosphate in the cytosol. Phosphopantothenoylcysteine Decarboxylase (EC 4.1.1.36), encoded by 1140002.4.3180.peg. Rhea 16796; KEGG R03269; MetaNetX MNXR103098.
- D-4-Phosphopantothenate + CTP + L-cysteine → N-((R)-4-Phosphopantothenoyl)-L-cysteine + CMP + proton + Diphosphate in the cytosol. (R)-4-Phosphopantothenate:L-Cysteine Ligase Ec:6.3.2.5, encoded by 1140002.4.3179.peg. MetaNetX MNXR4400.

Genes: g.29873.CDS.3842, g.29873.CDS.646, g.29873.CDS.1251, 1140002.4.3709_12.peg, 1140002.4.3223.peg, 1140002.4.1403.peg, 1140002.4.2427.peg, 1140002.4.1402.peg, 1140002.4.2428.peg, 1140002.4.4409_7.peg, 1140002.4.3180.peg, 1140002.3.peg.4096, 1140002.4.3769_15.peg, 1140002.4.3179.peg